# Vesicle trafficking > Golgi-ER retrograde trafficking > vesicle tethering > DSL1 tethering complex > component MAG2

Organism: Aquilegia oxysepala
Source: MapMan bin assignment (PLAZA 5.0)

Genes assigned to this bin (2):
- Aqoxy3G03338
- Aqoxy3G03815

Identifier: 22.2.3.2.1
Parent bin: Vesicle trafficking > Golgi-ER retrograde trafficking > vesicle tethering > DSL1 tethering complex
